Protein translocation > chloroplast > inner envelope TIC translocation system > AAA-ATPase motor complex > regulatory component YCF2
Davidia involucrata, MapMan bin assignment (PLAZA 5.0)

Identifier: 23.1.3.4.2
Parent bin: Protein translocation > chloroplast > inner envelope TIC translocation system > AAA-ATPase motor complex

Genes assigned to this bin (4):
Dinv03865, Dinv09726, Dinv29308, Dinv39830
